Adenosylcobalamin biosynthesis in Pseudomonas arsenicoxydans

Class: Cofactor biosynthesis. Proteins placed by automatic annotation (unreviewed entries).

Sub-pathway: cob(II)yrinate a,c-diamide from sirohydrochlorin (anaerobic route)
Step 6 of 10: cobalt-precorrin-5B (C(1))-methyltransferase (EC 2.1.1.195). Genes: cbiD (CUN61_01720, A0A4P6FYK1)
  Co-precorrin-5B + S-adenosyl-L-methionine = Co-precorrin-6A + S-adenosyl-L-homocysteine [RHEA:26285]

Sub-pathway: precorrin-2 from uroporphyrinogen III
Step 1 of 1: uroporphyrinogen-III C-methyltransferase (EC 2.1.1.107); precorrin-2 dehydrogenase (EC 1.3.1.76); sirohydrochlorin ferrochelatase (EC 4.99.1.4). Genes: cobA (CUN61_25090, A0A4P6G669)
  uroporphyrinogen III + 2 S-adenosyl-L-methionine = precorrin-2 + 2 S-adenosyl-L-homocysteine + H(+) [RHEA:32459]
  precorrin-2 + NAD(+) = sirohydrochlorin + NADH + 2 H(+) [RHEA:15613]
  siroheme + 2 H(+) = sirohydrochlorin + Fe(2+) [RHEA:24360]

Sub-pathway: cob(II)yrinate a,c-diamide from precorrin-2 (aerobic route)
Step 1 of 10: precorrin-2 C(20)-methyltransferase (EC 2.1.1.130). Genes: CUN61_01700 (A0A4P6GEW3)
  precorrin-2 + S-adenosyl-L-methionine = precorrin-3A + S-adenosyl-L-homocysteine + H(+) [RHEA:16841]
Step 9 of 10: hydrogenobyrinic acid a,c-diamide synthase (glutamine-hydrolyzing) (EC 6.3.5.9). Genes: cobB (CUN61_13620, A0A4P6GHL4)
  hydrogenobyrinate + 2 L-glutamine + 2 ATP + 2 H2O = hydrogenobyrinate a,c-diamide + 2 L-glutamate + 2 ADP + 2 phosphate + 2 H(+) [RHEA:12544]

Sub-pathway: adenosylcobalamin from cob(II)yrinate a,c-diamide
Step 2 of 7: corrinoid adenosyltransferase (EC 2.5.1.17). Genes: cobO (CUN61_13615, A0A1H0J785)
  2 cob(II)yrinate a,c diamide + reduced [electron-transfer flavoprotein] + 2 ATP = 2 adenosylcob(III)yrinate a,c-diamide + 2 triphosphate + oxidized [electron-transfer flavoprotein] + 3 H(+) [RHEA:11528]
  2 cob(II)alamin + reduced [electron-transfer flavoprotein] + 2 ATP = 2 adenosylcob(III)alamin + 2 triphosphate + oxidized [electron-transfer flavoprotein] + 3 H(+) [RHEA:28671]
Step 2 of 7: corrinoid adenosyltransferase (EC 2.5.1.17). Genes: CUN61_29220 (A0A4P6G813)
  2 cob(II)alamin + reduced [electron-transfer flavoprotein] + 2 ATP = 2 adenosylcob(III)alamin + 2 triphosphate + oxidized [electron-transfer flavoprotein] + 3 H(+) [RHEA:28671]
  2 cob(II)yrinate a,c diamide + reduced [electron-transfer flavoprotein] + 2 ATP = 2 adenosylcob(III)yrinate a,c-diamide + 2 triphosphate + oxidized [electron-transfer flavoprotein] + 3 H(+) [RHEA:11528]
Step 5 of 7: adenosylcobinamide-phosphate guanylyltransferase (EC 2.7.7.62); adenosylcobinamide kinase (EC 2.7.1.156). Genes: CUN61_13650 (A0A4P6G222)
  adenosylcob(III)inamide phosphate + GTP + H(+) = adenosylcob(III)inamide-GDP + diphosphate [RHEA:22712]
  adenosylcob(III)inamide + ATP = adenosylcob(III)inamide phosphate + ADP + H(+) [RHEA:15769]
  adenosylcob(III)inamide + GTP = adenosylcob(III)inamide phosphate + GDP + H(+) [RHEA:15765]
Step 7 of 7: adenosylcobinamide-GDP ribazoletransferase (EC 2.7.8.26). Genes: cobS (CUN61_13665, A0A4P6G6F0)
  alpha-ribazole + adenosylcob(III)inamide-GDP = adenosylcob(III)alamin + GMP + H(+) [RHEA:16049]
  alpha-ribazole 5'-phosphate + adenosylcob(III)inamide-GDP = adenosylcob(III)alamin 5'-phosphate + GMP + H(+) [RHEA:23560]

Not placed at a step:
Member: threonine-phosphate decarboxylase (EC 4.1.1.81). Genes: CUN61_13635 (A0A4V0YJV6)
  O-phospho-L-threonine + H(+) = (R)-1-aminopropan-2-yl phosphate + CO2 [RHEA:11492]
Other members. Genes: CUN61_01705 (A0A4P6FV71), CUN61_01715 (A0A4P6FV75), CUN61_01725 (A0A4P6FWF5), cobJ (CUN61_01695, A0A4P6G0E9), cobQ (CUN61_13640, A0A4P6G0R3), cobD (CUN61_13630, A0A4P6G0R4), cobM (CUN61_21675, A0A4V0YK99)
